Isopentenyl diphosphate biosynthesis via DXP pathway in Photobacterium galatheae

Class: Isoprenoid biosynthesis. Proteins placed by automatic annotation (unreviewed entries).

Sub-pathway: isopentenyl diphosphate from 1-deoxy-D-xylulose 5-phosphate
Step 1 of 6: 1-deoxy-D-xylulose-5-phosphate reductoisomerase (EC 1.1.1.267). Genes: dxr (EA58_18505, A0A066RIP4)
  2-C-methyl-D-erythritol 4-phosphate + NADP(+) = 1-deoxy-D-xylulose 5-phosphate + NADPH + H(+) [RHEA:13717]
Step 2 of 6: 2-C-methyl-D-erythritol 4-phosphate cytidylyltransferase (EC 2.7.7.60). Genes: ispD (EA58_04370, A0A066RU34)
  2-C-methyl-D-erythritol 4-phosphate + CTP + H(+) = 4-CDP-2-C-methyl-D-erythritol + diphosphate [RHEA:13429]
Step 3 of 6: 4-(cytidine 5'-diphospho)-2-C-methyl-D-erythritol kinase (EC 2.7.1.148). Genes: ispE (EA58_15660, A0A066RTL2)
  4-CDP-2-C-methyl-D-erythritol + ATP = 4-CDP-2-C-methyl-D-erythritol 2-phosphate + ADP + H(+) [RHEA:18437]
Step 4 of 6: 2-C-methyl-D-erythritol 2,4-cyclodiphosphate synthase (EC 4.6.1.12). Genes: ispF (EA58_04365, A0A066RQ94)
  4-CDP-2-C-methyl-D-erythritol 2-phosphate = 2-C-methyl-D-erythritol 2,4-cyclic diphosphate + CMP [RHEA:23864]
Step 5 of 6: (E)-4-hydroxy-3-methylbut-2-enyl-diphosphate synthase (flavodoxin) (EC 1.17.7.3). Genes: ispG (EA58_09435, A0A066RX06)
  (2E)-4-hydroxy-3-methylbut-2-enyl diphosphate + oxidized [flavodoxin] + H2O + 2 H(+) = 2-C-methyl-D-erythritol 2,4-cyclic diphosphate + reduced [flavodoxin] [RHEA:43604]
Step 6 of 6: 4-hydroxy-3-methylbut-2-enyl diphosphate reductase (EC 1.17.7.4). Genes: ispH (EA58_17350, A0A066RMY0)
  isopentenyl diphosphate + 2 oxidized [2Fe-2S]-[ferredoxin] + H2O = (2E)-4-hydroxy-3-methylbut-2-enyl diphosphate + 2 reduced [2Fe-2S]-[ferredoxin] + 2 H(+) [RHEA:24488]
  dimethylallyl diphosphate + 2 oxidized [2Fe-2S]-[ferredoxin] + H2O = (2E)-4-hydroxy-3-methylbut-2-enyl diphosphate + 2 reduced [2Fe-2S]-[ferredoxin] + 2 H(+) [RHEA:24825]
